Ascorbate and aldarate metabolism - Nonlabens ulvanivorans
KEGG pathway nul00053
Organism: Nonlabens ulvanivorans (Prokaryotes > Bacteria > Bacteroidota > Nonlabens)
Genes are placed on KEGG's reference pathway by orthology. The organism may not use every step.
Only part of this genome's gene assignments is listed here.
Class: Metabolism > Carbohydrate metabolism

## Reactions
UDP-glucose => UDP-glucuronate. UDP-glucose + H2O + 2 NAD+ <=> UDP-glucuronate + 2 NADH + 2 H+ (R00286, EC 1.1.1.22). Catalysed by UDPglucose 6-dehydrogenase: R1T42_06110.
D-Glucuronate <=> L-Gulonate. L-Gulonate + NADP+ <=> D-Glucuronate + NADPH + H+ (R01481, EC 1.1.1.2). Catalysed by alcohol dehydrogenase (NADP+): R1T42_00815.
D-Glucuronolactone <=> D-Glucarate. D-Glucuronolactone + NAD+ + 2 H2O <=> D-Glucarate + NADH + H+ (R02957, EC 1.2.1.3). Catalysed by aldehyde dehydrogenase (NAD+): R1T42_05170.
2,5-Dioxopentanoate <=> 2-Oxoglutarate. 2,5-Dioxopentanoate + NADP+ + H2O <=> 2-Oxoglutarate + NADPH + H+ (R00264, EC 1.2.1.3). Catalysed by aldehyde dehydrogenase (NAD+): R1T42_05170.
